Voltage gated Potassium channels

Organism: Drosophila melanogaster
Source: Reactome R-DME-1296072; GO: potassium ion transmembrane transport (GO:0071805)

Inferred computationally, by protein orthology, from the curated human pathway; names of forms and residue numbers follow that pathway's proteins.

PMID: 18446619, 20393197

Parent pathway: Potassium Channels

Steps:

Reaction 1: Activation of voltage gated Potassium channels
Reaction: K+ [cytosol] -> K+ [extracellular region]
Catalysed by: Octamer of Voltage gated K+ channels [plasma membrane], voltage-gated potassium channel activity
Where:
  Octamer of Voltage gated K+ channels = complex of 4 Voltage gated potassium channel subunits Kv1-12, 4 Hk
  Voltage gated potassium channel subunits Kv1-12 = any of Sh(1-495), Kv10 subunits of voltage gated potassium channels, sei, Elk, Shab, Kv3 subunits of voltage gated potassium channels, Shal, KCNQ
  Kv10 subunits of voltage gated potassium channels = any of KCNH5 (eag), KCNH1 (eag)
  Kv3 subunits of voltage gated potassium channels = any of Homologues of KCNC1, Homologues of KCNC2, Shaw(1-757), Homologues of KCNC4
  Homologues of KCNC1 = any of Shawl(1-511), Shaw(1-511)
  Homologues of KCNC2 = any of Shawl(1-638), Shaw(1-638)
  Homologues of KCNC4 = any of Shawl(1-635), Shaw(1-635)
PMID: 20393197, 21231794

Participating genes (10): Elk, Hk, KCNQ, Sh, Shab, Shal, Shaw, Shawl, eag, sei